Riboflavin biosynthesis in Thermotoga maritima MSB8

Class: Cofactor biosynthesis. Proteins placed by automatic annotation (unreviewed entries).

Sub-pathway: 5-amino-6-(D-ribitylamino)uracil from GTP
Step 2 of 4: diaminohydroxyphosphoribosylaminopyrimidine deaminase (EC 3.5.4.26); 5-amino-6-(5-phosphoribosylamino)uracil reductase (EC 1.1.1.193). Genes: TM_1828 (Q9X2E8)
  2,5-diamino-6-hydroxy-4-(5-phosphoribosylamino)-pyrimidine + H2O + H(+) = 5-amino-6-(5-phospho-D-ribosylamino)uracil + NH4(+) [RHEA:21868]
  5-amino-6-(5-phospho-D-ribitylamino)uracil + NADP(+) = 5-amino-6-(5-phospho-D-ribosylamino)uracil + NADPH + H(+) [RHEA:17845]
